Organism: Monodelphis domestica
Source: TargetScanHuman 8.0
Method: default predictions from seed matches in 3' UTRs; a lower score predicts stronger repression; sites lie in this species' sequence aligned to the human 3' UTR, and genes are matched by the human symbol

Cumulative weighted context++ score -0.4 or lower (88):
ABCB11 ADGRA3 ALKAL2 ANXA2 AP1S1 ARCN1 AZIN1 BDNF BRI3BP C2orf69 CAAP1 CAMK4 CCND2 CITED2 CLTC CNN3 CPXM2 DNAH10OS DPY19L3 E2F5 EDN1 EIF5A2 EPB41L4B ERMP1 GADL1
GJA1 GOLPH3 GPD2 GPR137C HDGFRP3 HMGN1 HNRNPU HOXB4 IGF1 KCNA5 KCTD13 KMT2E LASP1 LRCH1 MAB21L1 MAL2 MATR3 MINDY2 MMD MMD2 MSANTD2 MXD1 MYEF2 MYOCD NDRG3
NUCLEOLIN PAX3 PAX7 PDCD10 PIRT POTEI PPIB PTPRG RAB5A RIT2 RNF138 RSPO3 RUNDC3B SEPTIN2 SERP1 SH3PXD2B SKIDA1 SLC37A3 SLC44A1 SMIM14 SNAI2 SNX5 SP2 SRI SRSF9
STC2 TAGLN2 TMEM178A TMEM243 TMSB4X TMSB4Y TPM3 UBE2H UST VAMP2 WDR48 YWHAZ ZNF281

Score from -0.4 to -0.2 (183):
ABHD2, ACTB, ADPGK, AIF1L, AKAP11, AL162407.1, ANP32E, AP3D1, ARPC1A, ASXL2, ATP6AP2, ATP6V1A, ATXN7L1, BACH2, BCL7A, BLCAP, BLTP3B, C16orf47, C7orf43, CABLES2, CALM2, CAPZA1, CASK, CBL, CCNC,
CCZ1, CD164, CDK14, CERS2, CERT1, CLCN3, CLOCK, COL19A1, CPEB1, CPED1, CTTNBP2NL, DDX17, DGKH, DHX15, DLG4, EIF1AX, EIF4E3, EML3, EPB41L2, ETS1, EYA4, FAM107B, FAM91A1, FBXO33, FBXW7,
FLI1, FNBP1L, FOSB, FRS2, GABBR2, GBX2, GCLC, GDF6, GFRA1, GLIS2, GLS, GNE, GPR158, GXYLT1, H3-3B, H3F3C, HACD3, HMCN1, HNRNPA3, HNRNPK, HSPD1, HSPE1, JARID2, KALRN, KCND3,
KCNJ2, KHSRP, KIF2A, KLF4, KPNB1, KTN1, LMBR1, LOC100024209, LPPR4, LRRC8A, MAP3K1, MAP4K3, MAPK3, MCTP1, MECOM, MEIS1, MRTFB, MTSS1, MTX1, MXD4, NAB1, NALF1, NBEA, NCK2, NCOA7,
NDFIP2, NEDD9, NETO1, NFATC2, NFATC3, NMT2, NR4A2, NRP2, OLFML2A, OTX2, PAX5, PCDH17, PDCD4, PDGFA, PDIK1L, PHAX, PHF6, PICALM, PIK3C2A, PIP4P1, PLD1, PLEKHA1, PMEPA1, POTEF, PPP4R2,
PTBP1, PTMA, PTPN1, RAP1B, RARB, RASA1, RNF111, RNF145, RNF150, RNF38, RNF44, RRBP1, RSBN1, RSBN1L, RYBP, SEMA6D, SFPQ, SLC10A7, SLC20A1, SLC25A25, SLC25A30, SLC2A13, SLC30A9, SLC35F1, SLC45A4,
SLC5A3, SMAP1, SMARCC1, SOX9, SPRED1, SRGAP2, SRSF1, STK24, SYT1, SYT14, TBC1D15, TBP, TCF7L2, THAP12, THBS1, TMCC1, TMEM135, TPM4, TRIM2, TTC7B, UBN1, UBR5, UTRN, VCAM1, VPS45,
WBP1L, WDR1, XPO6, ZBTB4, ZFP36L1, ZFP36L2, ZNF148, ZNF800

Score weaker than -0.2, or not scored (263):
ABCA1, ABCB7, AC129492.6, ACVR2B, ADAMTS3, ADAR, AKAP13, ALX1, AMOTL2, ANKIB1, ANKRD10, ANKRD23, ARF4, ARG2, ARHGAP21, ARHGEF3, ARID2, ARIH1, ARK2C, ATF2, ATG3, ATXN2, BCL11B, BICD1, BMAL1,
BMPR1B, BSN, BTAF1, C15orf54, C20orf112, C6orf120, CALM1, CAMK1D, CAPRIN1, CASKIN2, CBX6, CCND1, CD2AP, CDK6, CDK8, COL25A1, CPSF7, CREB5, CREBL2, CREM, CRIM1, CTBP2, CTNND1, CTNND2, DAAM1,
DBNL, DCP2, DDX3X, DDX3Y, DDX5, DICER1, DLG1, DLG2, DNAJC13, DNMT3A, DONSON, DSEL, EFNB2, EIF4E, ELF1, ELOVL6, EML4, EMX2, EPB41L1, EPC1, EPHA2, ERBIN, FAM168B, FGD4, FNDC3A,
FNDC3B, FOSL2, FOXP1, FUBP1, FUBP3, G3BP1, G3BP2, GAN, GDAP1L1, GLCE, GLYR1, GMFB, GNB4, GNPTAB, GRIN2B, GRK6, GTF2B, HACE1, HAND2, HCN1, HECW2, HIC2, HIGD1A, HIPK2, HIPK3,
HIVEP2, HIVEP3, HMGCR, HMGN3, HNF4A, HNRNPA1, HOXA3, HP1BP3, HSP90B1, HSPB3, HYCC1, IGFBP5, IPMK, ISL2, ITGB1BP1, JCAD, JOSD1, KAT6A, KAT6B, KDELR2, KDM5C, KLHL15, KLHL5, LCOR, LEF1,
LETM1, LOC100018209, LRCH3, MAGI2, MAN1C1, MARCKS, MBTD1, MED1, MEOX2, MNT, MON2, MPP7, MPZ, MTMR12, MYLK, NAA20, NAALADL1, NAMPT, NCOA1, NECAB1, NEXMIF, NFAT5, NHLRC2, NOTCH3, NPAS3,
NR4A3, NRCAM, NRP1, NSD1, NSD3, OSBP, OSBPL8, PAFAH1B1, PAPOLG, PARVA, PAX6, PDE7A, PDRG1, PEA15, PLA2G4A, PLAG1, POTEG, POTEM, PPP2R2D, PPP2R5A, PPP4R3B, PPTC7, PSEN1, PTPN2, PTPN4,
PTPRA, PTPRD, PXYLP1, QKI, QTMAN, RAP1A, RAPGEF2, RBM26, RBM27, RBMXL1, RFX3, RICTOR, RIMS4, ROR1, RORA, RSF1, RUNX1, SAFB2, SASH1, SCD, SCML2, SEC62, SEC63, SEMA5A, SFMBT2,
SH3GL1, SLC16A3, SLC23A2, SLC25A36, SLC38A2, SLC39A9, SLC44A2, SLC6A13, SMAD2, SMG1, SMG7, SNX2, SOX5, SOX6, SPEG, SRGAP1, SRSF3, STAG2, STK39, SYNCRIP, TAOK3, TEX2, TGFBR3, TGIF1, THRB,
TIMP3, TLK2, TMEM200C, TMEM259, TNKS2, TNPO1, TNPO2, TOMM70, TRA2B, TRIM55, TRIP11, TRPS1, TSPAN9, UBN2, UBQLN1, UHMK1, VAMP4, VEGFA, VEZF1, VGLL4, VKORC1L1, VMP1, VPS53, WIPF2, WIPI2,
YES1, YPEL2, YWHAB, ZBTB7A, ZFHX4, ZFP91, ZMYND11, ZMYND8, ZNF217, ZNF236, ZNF516, ZNF652, ZNF827

microRNA family: miR-1-3p/206 (seed GGAAUGU)
Members: mdo-miR-1-3p UGGAAUGUAAAGAAGUAUGUAU; mdo-miR-206 UGGAAUGUAAGGAAGUGUGUG
